Organism: Herbidospora galbida. Proteins placed by automatic annotation (unreviewed entries).

Sub-pathway: IMP from 5-formamido-1-(5-phospho-D-ribosyl)imidazole-4-carboxamide
Step 1 of 1: IMP cyclohydrolase (EC 3.5.4.10); phosphoribosylaminoimidazolecarboxamide formyltransferase (EC 2.1.2.3). Genes: purH (FDA94_04780, A0A4U3MRP6)
  IMP + H2O = 5-formamido-1-(5-phospho-D-ribosyl)imidazole-4-carboxamide [RHEA:18445]
  (6R)-10-formyltetrahydrofolate + 5-amino-1-(5-phospho-beta-D-ribosyl)imidazole-4-carboxamide = 5-formamido-1-(5-phospho-D-ribosyl)imidazole-4-carboxamide + (6S)-5,6,7,8-tetrahydrofolate [RHEA:22192]

Sub-pathway: N(1)-(5-phospho-D-ribosyl)glycinamide from 5-phospho-alpha-D-ribose 1-diphosphate
Step 1 of 2: amidophosphoribosyltransferase (EC 2.4.2.14). Genes: purF (FDA94_08715, A0A4U3MMT6)
  5-phospho-beta-D-ribosylamine + L-glutamate + diphosphate = 5-phospho-alpha-D-ribose 1-diphosphate + L-glutamine + H2O [RHEA:14905]
Step 2 of 2: phosphoribosylamine--glycine ligase (EC 6.3.4.13). Genes: purD (FDA94_06255, A0A4U3MNH7)
  5-phospho-beta-D-ribosylamine + glycine + ATP = N(1)-(5-phospho-beta-D-ribosyl)glycinamide + ADP + phosphate + H(+) [RHEA:17453]

Sub-pathway: N(2)-formyl-N(1)-(5-phospho-D-ribosyl)glycinamide from N(1)-(5-phospho-D-ribosyl)glycinamide (10-formyl THF route)
Step 1 of 1: phosphoribosylglycinamide formyltransferase 1 (EC 2.1.2.2). Genes: purN (FDA94_04775, A0A4U3MRZ3)
  N(1)-(5-phospho-beta-D-ribosyl)glycinamide + (6R)-10-formyltetrahydrofolate = N(2)-formyl-N(1)-(5-phospho-beta-D-ribosyl)glycinamide + (6S)-5,6,7,8-tetrahydrofolate + H(+) [RHEA:15053]

Sub-pathway: 5-amino-1-(5-phospho-D-ribosyl)imidazole from N(2)-formyl-N(1)-(5-phospho-D-ribosyl)glycinamide
Step 1 of 2: phosphoribosylformylglycinamidine synthase (EC 6.3.5.3). Genes: purS (FDA94_08655, A0A4U3MIZ3), purL (FDA94_08670, A0A4U3MJD4)
  N(2)-formyl-N(1)-(5-phospho-beta-D-ribosyl)glycinamide + L-glutamine + ATP + H2O = 2-formamido-N(1)-(5-O-phospho-beta-D-ribosyl)acetamidine + L-glutamate + ADP + phosphate + H(+) [RHEA:17129]
Step 1 of 2: phosphoribosylformylglycinamidine synthase (EC 6.3.5.3); glutaminase (EC 3.5.1.2). Genes: purQ (FDA94_08665, A0A4U3MKM2)
  N(2)-formyl-N(1)-(5-phospho-beta-D-ribosyl)glycinamide + L-glutamine + ATP + H2O = 2-formamido-N(1)-(5-O-phospho-beta-D-ribosyl)acetamidine + L-glutamate + ADP + phosphate + H(+) [RHEA:17129]
  L-glutamine + H2O = L-glutamate + NH4(+) [RHEA:15889]
Step 2 of 2: phosphoribosylformylglycinamidine cyclo-ligase (EC 6.3.3.1). Genes: purM (FDA94_08720, A0A4U3MJ03)
  2-formamido-N(1)-(5-O-phospho-beta-D-ribosyl)acetamidine + ATP = 5-amino-1-(5-phospho-beta-D-ribosyl)imidazole + ADP + phosphate + H(+) [RHEA:23032]

Sub-pathway: 5-amino-1-(5-phospho-D-ribosyl)imidazole-4-carboxylate from 5-amino-1-(5-phospho-D-ribosyl)imidazole (N5-CAIR route)
Step 1 of 2: 5-(carboxyamino)imidazole ribonucleotide synthase (EC 6.3.4.18). Genes: purK (FDA94_13680, A0A4U3MGL1)
  5-amino-1-(5-phospho-beta-D-ribosyl)imidazole + hydrogencarbonate + ATP = 5-carboxyamino-1-(5-phospho-D-ribosyl)imidazole + ADP + phosphate + 2 H(+) [RHEA:19317]
Step 2 of 2: 5-(carboxyamino)imidazole ribonucleotide mutase (EC 5.4.99.18). Genes: purE (FDA94_13685, A0A4U3MKJ5)
  5-carboxyamino-1-(5-phospho-D-ribosyl)imidazole + H(+) = 5-amino-1-(5-phospho-D-ribosyl)imidazole-4-carboxylate [RHEA:13193]

Sub-pathway: 5-amino-1-(5-phospho-D-ribosyl)imidazole-4-carboxamide from 5-amino-1-(5-phospho-D-ribosyl)imidazole-4-carboxylate
Step 1 of 2: phosphoribosylaminoimidazolesuccinocarboxamide synthase (EC 6.3.2.6). Genes: purC (FDA94_20165, A0A4U3MFR2)
  5-amino-1-(5-phospho-D-ribosyl)imidazole-4-carboxylate + L-aspartate + ATP = (2S)-2-[5-amino-1-(5-phospho-beta-D-ribosyl)imidazole-4-carboxamido]succinate + ADP + phosphate + 2 H(+) [RHEA:22628]
Step 2 of 2: adenylosuccinate lyase (EC 4.3.2.2). Genes: FDA94_00010 (A0A4U3MNT9)
  N(6)-(1,2-dicarboxyethyl)-AMP = fumarate + AMP [RHEA:16853]
  (2S)-2-[5-amino-1-(5-phospho-beta-D-ribosyl)imidazole-4-carboxamido]succinate = 5-amino-1-(5-phospho-beta-D-ribosyl)imidazole-4-carboxamide + fumarate [RHEA:23920]

Sub-pathway: formate from 10-formyl-5,6,7,8-tetrahydrofolate
Step 1 of 1: formyltetrahydrofolate deformylase (EC 3.5.1.10). Genes: purU (FDA94_17655, A0A4U3MFV6)
  (6R)-10-formyltetrahydrofolate + H2O = (6S)-5,6,7,8-tetrahydrofolate + formate + H(+) [RHEA:19833]

Pathway: IMP biosynthesis via de novo pathway (purine metabolism) in Herbidospora galbida.
